Pathway: Alanine, aspartate and glutamate metabolism - Ketogulonicigenium robustum
KEGG pathway kro00250
Organism: Ketogulonicigenium robustum (Prokaryotes > Bacteria > Alphaproteobacteria > Ketogulonicigenium)
Genes are placed on KEGG's reference pathway by orthology. The organism may not use every step.
Class: Metabolism > Amino acid metabolism

GABA (gamma-Aminobutyrate) shunt (module M00027, partly present)
(1) L-Glutamate => 4-Aminobutanoate. Reaction R00261. No gene is listed for this step.
(2) 4-Aminobutanoate <=> Succinate semialdehyde. 4-Aminobutanoate + Pyruvate <=> Succinate semialdehyde + L-Alanine (R10178, EC 2.6.1.96). Catalysed by 4-aminobutyrate---pyruvate transaminase: BVG79_00677.
(3) Succinate semialdehyde => Succinate. Succinate semialdehyde + NAD+ + H2O <=> Succinate + NADH + H+ (R00713, EC 1.2.1.16). Catalysed by succinate-semialdehyde dehydrogenase / glutarate-semialdehyde dehydrogenase: gabD (BVG79_00065), gabD (BVG79_00067). Alternatively: Succinate semialdehyde + NADP+ + H2O <=> Succinate + NADPH + H+ (R00714, EC 1.2.1.16, 1.2.1.79). Catalysed by succinate-semialdehyde dehydrogenase / glutarate-semialdehyde dehydrogenase: gabD.

Further reactions
- L-Glutamate <=> Ammonia + 2-Oxoglutarate. L-Glutamate + NADP+ + H2O <=> 2-Oxoglutarate + Ammonia + NADPH + H+ (R00248, EC 1.4.1.13). Catalysed by glutamate synthase (NADPH) large chain: gltB (BVG79_02092); glutamate synthase (NADPH) small chain: gltD (BVG79_02094).
- L-Glutamine + 2-Oxoglutarate => L-Glutamate. 2 L-Glutamate + NADP+ <=> L-Glutamine + 2-Oxoglutarate + NADPH + H+ (R00114, EC 1.4.1.13). Catalysed by glutamate synthase (NADPH) large chain: gltB; glutamate synthase (NADPH) small chain: gltD.
- L-Glutamate => L-Glutamine. ATP + L-Glutamate + Ammonia <=> ADP + Orthophosphate + L-Glutamine (R00253, EC 6.3.1.2). Catalysed by glutamine synthetase: glnA (BVG79_00548), glnA (BVG79_00550), glnA (BVG79_01859).
- L-Glutamine => Ammonia + L-Glutamate. L-Glutamine + H2O <=> L-Glutamate + Ammonia (R00256, EC 3.5.1.2, 6.3.5.5). Catalysed by carbamoyl-phosphate synthase large subunit: carB (BVG79_00521); carbamoyl-phosphate synthase small subunit: carA (BVG79_00780); phosphoribosylformylglycinamidine synthase subunit PurQ / glutaminase: BVG79_00856.
- L-Glutamine => Carbamoyl phosphate. 2 ATP + L-Glutamine + HCO3- + H2O <=> 2 ADP + Orthophosphate + L-Glutamate + Carbamoyl phosphate (R00575, EC 6.3.5.5). Catalysed by carbamoyl-phosphate synthase large subunit: carB; carbamoyl-phosphate synthase small subunit: carA.
- L-Glutamine => D-Glucosamine 6-phosphate. L-Glutamine + D-Fructose 6-phosphate <=> L-Glutamate + D-Glucosamine 6-phosphate (R00768, EC 2.6.1.16). Catalysed by glutamine---fructose-6-phosphate transaminase (isomerizing): glmS (BVG79_01503).
- L-Glutamine => 5-Phosphoribosylamine. 5-Phosphoribosylamine + Diphosphate + L-Glutamate <=> L-Glutamine + 5-Phospho-alpha-D-ribose 1-diphosphate + H2O (R01072, EC 2.4.2.14). Catalysed by amidophosphoribosyltransferase: purF (BVG79_00962).
- (S)-1-Pyrroline-5-carboxylate <=> L-Glutamate. (S)-1-Pyrroline-5-carboxylate + NAD+ + 2 H2O <=> L-Glutamate + NADH + H+ (R00707, EC 1.2.1.88). Catalysed by RHH-type transcriptional regulator, proline utilization regulon repressor / proline dehydrogenase / delta 1-pyrroline-5-carboxylate dehydrogenase: putA (BVG79_01805).
- (S)-1-Pyrroline-5-carboxylate <=> L-Glutamate. (S)-1-Pyrroline-5-carboxylate + NADP+ + 2 H2O <=> L-Glutamate + NADPH + H+ (R00708, EC 1.2.1.88). Catalysed by RHH-type transcriptional regulator, proline utilization regulon repressor / proline dehydrogenase / delta 1-pyrroline-5-carboxylate dehydrogenase: putA.
- L-Alanine => Pyruvate. L-Alanine + Glyoxylate <=> Pyruvate + Glycine (R00369, EC 2.6.1.44). Catalysed by alanine-glyoxylate transaminase / serine-glyoxylate transaminase / serine-pyruvate transaminase: BVG79_01811.
- L-Aspartate <=> Oxaloacetate. L-Aspartate + 2-Oxoglutarate <=> Oxaloacetate + L-Glutamate (R00355, EC 2.6.1.1). Catalysed by aspartate aminotransferase: aspB (BVG79_00956), patA (BVG79_p1000111); aspartate aminotransferase: tyrB (BVG79_00328).
- L-Asparagine => L-Aspartate. L-Asparagine + H2O <=> L-Aspartate + Ammonia (R00485, EC 3.5.1.1). Catalysed by L-asparaginase: ansA (BVG79_00356).
- L-Aspartate => N6-(1,2-Dicarboxyethyl)-AMP. GTP + IMP + L-Aspartate <=> GDP + Orthophosphate + N6-(1,2-Dicarboxyethyl)-AMP (R01135, EC 6.3.4.4). Catalysed by adenylosuccinate synthase: purA (BVG79_00558).
- N6-(1,2-Dicarboxyethyl)-AMP => Fumarate. N6-(1,2-Dicarboxyethyl)-AMP <=> Fumarate + AMP (R01083, EC 4.3.2.2). Catalysed by adenylosuccinate lyase: purB (BVG79_01860).
- L-Aspartate => N-Carbamoyl-L-aspartate. Carbamoyl phosphate + L-Aspartate <=> Orthophosphate + N-Carbamoyl-L-aspartate (R01397, EC 2.1.3.2). Catalysed by aspartate carbamoyltransferase catalytic subunit: pyrB (BVG79_00396).
- L-Aspartate => N-(L-Arginino)succinate. ATP + L-Citrulline + L-Aspartate <=> AMP + Diphosphate + N-(L-Arginino)succinate (R01954, EC 6.3.4.5). Catalysed by argininosuccinate synthase: argG (BVG79_02339).
- N-(L-Arginino)succinate => Fumarate. N-(L-Arginino)succinate <=> Fumarate + L-Arginine (R01086, EC 4.3.2.1). Catalysed by argininosuccinate lyase: argH (BVG79_00408), BVG79_01695.
